Organism: Komagataeibacter swingsii. Proteins placed by automatic annotation (unreviewed entries).

Sub-pathway: UDP-alpha-D-glucuronate from UDP-alpha-D-glucose
Step 1 of 1: UDP-glucose 6-dehydrogenase (EC 1.1.1.22). Genes: CFR76_08515 (A0A2V4RBU2), CFR76_11925 (A0A2V4RJX1)
  UDP-alpha-D-glucose + 2 NAD(+) + H2O = UDP-alpha-D-glucuronate + 2 NADH + 3 H(+) [RHEA:23596]

Pathway: UDP-alpha-D-glucuronate biosynthesis (nucleotide-sugar biosynthesis) in Komagataeibacter swingsii.
